Polyprenyl Metabolism in Octadecabacter arcticus 238
Subsystem of EMBL GEMs Octadecabacter arcticus 238, a genome-scale metabolic model of Octadecabacter arcticus 238. It holds 5 reactions and 2 genes.
The model file names no subsystems; reactions are grouped by the subsystem or pathway that their identifiers have in BiGG, VMH, KEGG or MetaCyc, so a group may be only a fragment of its pathway.

1. DCPDPS
   Farnesyl diphosphate + 7 Isopentenyl diphosphate → 7 Diphosphate + (E,E,E,E,E,E,E,Z,Z) Decaprenyl diphosphate  (cytosol)

2. UDPDPS2
   Isopentenyl diphosphate + (E,E,E,E,E,E,E,Z,Z) Decaprenyl diphosphate → Diphosphate + Undecaprenyl diphosphate  (cytosol)
   Genes: WP_044036726.1

3. Decaprenyl synthase (DPPS), EC 2.5.1.91
   Farnesyl diphosphate + 7 Isopentenyl diphosphate → 7 Diphosphate + All trans Decaprenyl diphosphate  (cytosol)
   Genes: WP_044036726.1

4. Undecaprenyl-diphosphate synthase (UDPDPS)
   Isopentenyl diphosphate + All trans Decaprenyl diphosphate → Diphosphate + Undecaprenyl diphosphate  (cytosol)
   Genes: WP_044036726.1

5. 2C-methyl-D-erythritol 2,4 cyclodiphosphate dehydratase (MECDPDH)
   2-C-methyl-D-erythritol 2,4-cyclodiphosphate + H+ → 1-hydroxy-2-methyl-2-(E)-butenyl 4-diphosphate + H2O  (cytosol)
   Genes: WP_015494534.1